Clusters of the STRING functional association network
Organism: Citrus sinensis

Mostly uncharacterized, incl. G-protein gamma-like domain, and Auxin responsive protein: A0A067D2N8, A0A067D3H6, A0A067DCA1, A0A067E1V0, A0A067E3Z4, A0A067E7Q9, A0A067EIM2, A0A067EJ28, A0A067EJ80, A0A067EKA3, A0A067ELB1, A0A067ER01, A0A067ERN7, A0A067G617, A0A067G6F1, A0A067GM93, A0A067HH48
Mostly uncharacterized, incl. Auxin responsive protein, and Translation initiation factor activity: A0A067D2N8, A0A067D3H6, A0A067E1V0, A0A067E3Z4, A0A067E7Q9, A0A067EIM2, A0A067EJ28, A0A067EKA3, A0A067ELB1, A0A067G617, A0A067G6F1, A0A067HH48
Mostly uncharacterized, incl. Auxin responsive protein: A0A067D3H6, A0A067E3Z4, A0A067EIM2, A0A067EKA3, A0A067ELB1, A0A067HH48
Mixed, incl. Translation initiation factor activity, and Anatomical structure maturation: A0A067D2N8, A0A067E1V0, A0A067E7Q9, A0A067EJ28, A0A067G617
Mixed, incl. G-protein gamma-like domain, and Casparian strip membrane protein domain: A0A067DCA1, A0A067EJ80, A0A067ER01, A0A067ERN7, A0A067GM93
Mixed, incl. SEC-C motif, and Outer kinetochore: A0A067EE31, A0A067EIT2, A0A067FW14, A0A067GQ88, A0A067GV50
Mixed, incl. Nuclear pore outer ring, and Stress enhanced protein 1/2, chloroplastic: A0A067DWS7, A0A067EE00, A0A067EGE6, A0A067EGJ8, A0A067EI34, A0A067ES79, A0A067ET39, A0A067ETI6, A0A067EXD4, A0A067EXU4, A0A067F4K1, A0A067FA15, A0A067FFR5, A0A067FIY9, A0A067FQN2, A0A067FWW2, A0A067FZF7, A0A067G8C8, A0A067G8N5, A0A067GC58, A0A067GPI8, A0A067GTJ7, A0A067GVA9, A0A067H8U5, A0A067HCK2
Mostly uncharacterized, incl. Alpha-Amylase Inhibitors (AAI), Lipid Transfer (LT) and Seed Storage (SS) Protein, and SH2 domain superfamily: A0A067DWS7, A0A067EE00, A0A067EGE6, A0A067EGJ8, A0A067EI34, A0A067ES79, A0A067ET39, A0A067FA15, A0A067FIY9, A0A067FWW2, A0A067FZF7, A0A067G8C8, A0A067G8N5, A0A067GC58, A0A067GPI8, A0A067GTJ7, A0A067H8U5, A0A067HCK2
Mixed, incl. SH2 domain superfamily, and Stress responsive A/B Barrel Domain: A0A067EE00, A0A067EGE6, A0A067EGJ8, A0A067EI34, A0A067ET39, A0A067FWW2, A0A067G8N5, A0A067GC58, A0A067GPI8, A0A067H8U5
Mixed, incl. SH2 domain superfamily, and Stress responsive A/B Barrel Domain: A0A067EE00, A0A067EI34, A0A067FWW2, A0A067GC58, A0A067GPI8
Mixed, incl. G-protein gamma-like domain, and AWPM-19-like: A0A067DWS7, A0A067FA15, A0A067FZF7, A0A067G8C8, A0A067GTJ7, A0A067HCK2
Mixed, incl. Nucleoporin protein Ndc1-Nup, and Transcription factor STAT: A0A067DGZ5, A0A067DRA3, A0A067DVD3, A0A067EA77, A0A067EE06, A0A067G359
Nuclear speck: A0A067FJ03, A0A067G0R9, A0A067G5V0, A0A067H037, A0A067H5X7
Mostly uncharacterized, incl. Domain of unknown function DUF2470, and Protein storage vacuole organization: A0A067DN05, A0A067DVD0, A0A067DYY9, A0A067E4J9, A0A067E4W1, A0A067EDA3, A0A067EFU5, A0A067EUX2, A0A067F3H0, A0A067FG38, A0A067FNY3, A0A067FPG9, A0A067FSB5, A0A067FT90, A0A067FU62, A0A067G3K2, A0A067GD50, A0A067GFN3, A0A067GLC3, A0A067GMY2, A0A067GPP0, A0A067GQC5, A0A067GR27, A0A067GRP8, A0A067H1V0
Mostly uncharacterized, incl. Protein storage vacuole organization, and Transmembrane protein At5g59350-like: A0A067DN05, A0A067DVD0, A0A067DYY9, A0A067E4J9, A0A067E4W1, A0A067EDA3, A0A067EFU5, A0A067F3H0, A0A067FG38, A0A067FNY3, A0A067FPG9, A0A067FSB5, A0A067FT90, A0A067FU62, A0A067GD50, A0A067GLC3, A0A067GMY2, A0A067GR27, A0A067GRP8, A0A067H1V0
Mostly uncharacterized, incl. Protein storage vacuole organization, and Protein insertion into membrane from inner side: A0A067DN05, A0A067DVD0, A0A067DYY9, A0A067E4W1, A0A067EDA3, A0A067F3H0, A0A067FPG9, A0A067FU62, A0A067GD50, A0A067GLC3, A0A067GMY2, A0A067GR27, A0A067GRP8, A0A067H1V0
Mixed, incl. Regulation of long-day photoperiodism, flowering, and Tify domain binding domain: A0A067DVD0, A0A067FU62, A0A067GD50, A0A067GLC3, A0A067GR27
Mixed, incl. Protein storage vacuole organization, and Protein insertion into membrane from inner side: A0A067DN05, A0A067DYY9, A0A067EDA3, A0A067F3H0, A0A067H1V0
Mixed, incl. Domain of unknown function DUF2470, and Polygalacturonase QRT3-like: A0A067EUX2, A0A067G3K2, A0A067GFN3, A0A067GPP0, A0A067GQC5
Mixed, incl. Transcription factor bHLH92/bHLH041-like, and Basic helix-loop-helix leucine zipper transcription factor: A0A067EBC1, A0A067EED6, A0A067EPG1, A0A067EUV3, A0A067FUM3
Mixed, incl. Cytosol to endoplasmic reticulum transport, and TMEM14 family: A0A067DDN4, A0A067DR21, A0A067DS93, A0A067DX27, A0A067DY89, A0A067EDY6, A0A067EKG4, A0A067EW99, A0A067F030, A0A067F8N1, A0A067F8Z9, A0A067FF48, A0A067FGN7, A0A067G4X9, A0A067GMU0, A0A067GTW3
Mixed, incl. DNA repair RAD52-like protein, and Tetraspani, plant: A0A067DDN4, A0A067EKG4, A0A067EW99, A0A067G4X9, A0A067GMU0
TMEM14 family, and Cytosol to endoplasmic reticulum transport: A0A067DS93, A0A067F030, A0A067F8Z9, A0A067FGN7, A0A067GTW3
Mixed, incl. F-box protein EID1-like, and U1 snRNA binding: A0A067EH36, A0A067EQS3, A0A067FNY8, A0A067GIG1, A0A067H5Y5
Mixed, incl. Toll - interleukin 1 - resistance, and FIST, C-domain: A0A067D4A3, A0A067D7C8, A0A067DCF1, A0A067DDH1, A0A067DFQ6, A0A067DGY4, A0A067DIG6, A0A067DKK1, A0A067DPT3, A0A067E3W0, A0A067E5C3, A0A067E7N1, A0A067EJF7, A0A067EPR3, A0A067ETE1, A0A067ETJ3, A0A067EYE2, A0A067EZX7, A0A067F1S2, A0A067F439, A0A067F4E1, A0A067FAN0, A0A067FAN5, A0A067FD44, A0A067FHW2, A0A067FJB6, A0A067FNY7, A0A067FQX2, A0A067FQX9, A0A067FS48, A0A067FZY2, A0A067G3E3, A0A067G3E5, A0A067G4Y3, A0A067GCR7, A0A067GD96, A0A067GE57, A0A067GPJ4, A0A067GPM8, A0A067GR74, A0A067GY81, A0A067H0H5, A0A067H4N5, A0A067HF04
Mostly uncharacterized, incl. FIST, C-domain, and Cell death in response to hydrogen peroxide: A0A067D4A3, A0A067DCF1, A0A067DGY4, A0A067DIG6, A0A067E3W0, A0A067EPR3, A0A067ETE1, A0A067ETJ3, A0A067EYE2, A0A067F1S2, A0A067FAN0, A0A067FAN5, A0A067FD44, A0A067FHW2, A0A067FQX9, A0A067FZY2, A0A067G3E3, A0A067G4Y3, A0A067GCR7, A0A067GPJ4, A0A067GPM8, A0A067GY81, A0A067H4N5, A0A067HF04
Mostly uncharacterized, incl. FIST, C-domain, and Protein BRANCHLESS TRICHOME-like: A0A067D4A3, A0A067DCF1, A0A067EPR3, A0A067ETE1, A0A067ETJ3, A0A067EYE2, A0A067FAN0, A0A067FAN5, A0A067FD44, A0A067FHW2, A0A067FZY2, A0A067G3E3, A0A067G4Y3, A0A067GCR7, A0A067GPJ4, A0A067GY81, A0A067H4N5, A0A067HF04
Mixed, incl. FIST, C-domain, and Cell death in response to hydrogen peroxide: A0A067EPR3, A0A067EYE2, A0A067FAN0, A0A067FAN5, A0A067FD44, A0A067FHW2, A0A067FZY2, A0A067G3E3, A0A067GCR7, A0A067GPJ4, A0A067GY81, A0A067H4N5
Mixed, incl. DUF3741-associated sequence motif, and Tify domain binding domain: A0A067EYE2, A0A067FD44, A0A067FZY2, A0A067GPJ4, A0A067H4N5
Protein BRANCHLESS TRICHOME-like, and Domain of unknown function: A0A067D4A3, A0A067DCF1, A0A067ETE1, A0A067ETJ3, A0A067G4Y3
Mixed, incl. ABI family, and AP180 N-terminal homology (ANTH) domain: A0A067DDH1, A0A067DKK1, A0A067DPT3, A0A067E5C3, A0A067E7N1, A0A067EJF7, A0A067EZX7, A0A067F439, A0A067F4E1, A0A067FJB6, A0A067FNY7, A0A067FQX2, A0A067FS48, A0A067G3E5, A0A067GD96, A0A067GE57, A0A067GR74, A0A067H0H5
Mostly uncharacterized, incl. ABI family, and Zinc finger protein GIS3/ZFP5/ZFP6: A0A067DKK1, A0A067E5C3, A0A067E7N1, A0A067EJF7, A0A067F439, A0A067F4E1, A0A067FNY7, A0A067FQX2, A0A067FS48, A0A067G3E5, A0A067GE57, A0A067GR74, A0A067H0H5
Mixed, incl. Protein CHUP1-like, and AP180 N-terminal homology (ANTH) domain: A0A067E7N1, A0A067F4E1, A0A067FQX2, A0A067FS48, A0A067H0H5
Mixed, incl. ABI family, and Proximal/distal pattern formation: A0A067DDH1, A0A067DPT3, A0A067EZX7, A0A067FJB6, A0A067GD96
Mixed, incl. Domain of unknown function, and FAR1 DNA binding domain: A0A067D3C4, A0A067DAS3, A0A067DAW3, A0A067DCP0, A0A067DCR5, A0A067DDI2, A0A067DNJ2, A0A067DP51, A0A067DTR7, A0A067DUG0, A0A067DXF5, A0A067DXF7, A0A067DYA0, A0A067E5J1, A0A067E6R6, A0A067E705, A0A067EAW1, A0A067ETP0, A0A067EWY6, A0A067F3N9, A0A067FFG2, A0A067FG09, A0A067FMZ7, A0A067FN24, A0A067FNK3, A0A067FR75, A0A067FTI5, A0A067G3B6, A0A067G514, A0A067G7Z9, A0A067GBS4, A0A067GU35, A0A067GXD7, A0A067H0F1, A0A067H2E9, A0A067H9P7
Mixed, incl. FAR1 DNA binding domain, and Protein SOSEKI, magnoliopsida: A0A067D3C4, A0A067DAS3, A0A067DUG0, A0A067DXF5, A0A067DXF7, A0A067E5J1, A0A067E6R6, A0A067E705, A0A067ETP0, A0A067FMZ7, A0A067FR75, A0A067G7Z9, A0A067GBS4, A0A067GU35, A0A067GXD7
Mixed, incl. Protein SOSEKI, magnoliopsida, and Cuticle development: A0A067DAS3, A0A067DXF7, A0A067E6R6, A0A067E705, A0A067FMZ7, A0A067GBS4, A0A067GU35
Mixed, incl. Syntaxin 6, N-terminal, and Domain of unknown function (DUF4408): A0A067D3C4, A0A067DXF5, A0A067E5J1, A0A067ETP0, A0A067FR75, A0A067G7Z9, A0A067GXD7
U2AF complex: A0A067DVL5, A0A067ES88, A0A067F0U3, A0A067G8I9, A0A067GW09, A0A067GZX8
Mixed, incl. Rejection of pollen from other species, and Protein BIG GRAIN 1-like: A0A067DCR5, A0A067DDI2, A0A067DP51, A0A067DTR7, A0A067DYA0, A0A067EAW1, A0A067EWY6, A0A067FFG2, A0A067FG09, A0A067FNK3, A0A067FTI5, A0A067G3B6, A0A067G514, A0A067H9P7
